SCN2A
Organism: Homo sapiens
Evidence: text mining, prediction, high-throughput screens or automatic expansion of pathway diagrams; not curated as such by hand
Identifier: Q99250
Protein name: Sodium channel protein type 2 subunit alpha

Text-mined or predicted regulation:
- PRKCA (Protein kinase C alpha type) acts on SCN2A [NetworKIN; PMID 17570479]
- PRKCB (Protein kinase C beta type) acts on SCN2A [NetworKIN; PMID 17570479]
- RPS6KA3 (Ribosomal protein S6 kinase alpha-3) acts on SCN2A [NetworKIN; PMID 17570479]
- SGK1 (Serine/threonine-protein kinase Sgk1) acts on SCN2A [NetworKIN; PMID 17570479]
- KLF4 (Krueppel-like factor 4) induces transcription of SCN2A [TRRUST, DoRothEA confidence D; PMID 20331458]
- Transcription factors without a cited paper, each regulates transcription of SCN2A: CTCF [JASPAR, PAZAR, DoRothEA confidence C]; EGR1, ETS1, FOXA1, GATA3, SOX2, STAT1, TP53 [PAZAR, DoRothEA confidence D]
- Phosphorylation at Ser573 by RPS6KA3 [KEA; PMID 17570479]
- Phosphorylation at Ser610 by RPS6KA3 [KEA; PMID 17570479]
- Phosphorylation at Ser623 by RPS6KA3 [KEA; PMID 17570479]
- Phosphorylation at Ser687 by PRKCA [KEA; PMID 17570479]; RPS6KA3 [KEA; PMID 17570479]; SGK1 [KEA; PMID 17570479]
- Phosphorylation at Ser1506 by PRKCB [KEA; PMID 17570479]